Pathway: Biosynthesis of various plant secondary metabolites - Mycobacterium senriense
KEGG pathway mser00999
Organism: Mycobacterium senriense (Prokaryotes > Bacteria > Actinomycetota > Mycobacterium)
Projected from a reference pathway through KEGG orthologs, so not all of it need apply to this organism.
Only part of this genome's gene assignments is listed here.
Class: Metabolism > Biosynthesis of other secondary metabolites

Reactions:
  L-Methionine => S-Adenosyl-L-methionine. Orthophosphate + Diphosphate + S-Adenosyl-L-methionine <=> ATP + L-Methionine + H2O (R00177, EC 2.5.1.6). Catalysed by S-adenosylmethionine synthetase: metK (MTY59_49510).
  cis-beta-D-Glucosyl-2-hydroxycinnamate => cis-2-Hydroxycinnamate. cis-beta-D-Glucosyl-2-hydroxycinnamate + H2O <=> cis-2-Hydroxycinnamate + D-Glucose (R04998, EC 3.2.1.21). Catalysed by beta-glucosidase: bglS (MTY59_12510).
